# Pyruvate metabolism - Desulfosarcina sp. BuS5
KEGG pathway desb00620
Organism: Desulfosarcina sp. BuS5 (Prokaryotes > Bacteria > Thermodesulfobacteriota > Desulfosarcina)
Derived from the reference map by orthology, which does not show that the pathway is active here.
Class: Metabolism > Carbohydrate metabolism

Reactions:
Acetate <=> Acetyl-CoA. ATP + Acetate + CoA <=> ADP + Acetyl-CoA + Orthophosphate (R00229, EC 6.2.1.13). Catalysed by acetate---CoA ligase (ADP-forming): BuS5_03463.
Acetyl-CoA => Acetoacetyl-CoA. 2 Acetyl-CoA <=> CoA + Acetoacetyl-CoA (R00238, EC 2.3.1.9). Catalysed by acetyl-CoA C-acetyltransferase: BuS5_00207, BuS5_02418, BuS5_03118.
(S)-Malate <=> Fumarate. (S)-Malate <=> Fumarate + H2O (R01082, EC 4.2.1.2). Catalysed by fumarate hydratase, class I: BuS5_03340.
